Organism: Volvox carteri
Source: VcarteriCyc enzyme list, placed on PMN pathways by enzyme name (computationally predicted pathway/genome database)

Steps:
1. dioxygen + α-linolenate => 13(S)-HPOTE (EC 1.13.11.12)
   enzyme: linolenate 13S-lipoxygenase, encoded by Vocar.0009s0081, Vocar.0009s0084, Vocar.0009s0083, Vocar.0032s0102, Vocar.0032s0103
2. 13(S)-HPOTE => H2O + (9Z,13S,15Z)-12,13-epoxyoctadeca-9,11,15-trienoate (EC 4.2.1.92)
   no enzyme is linked to this step in the database
3. (9Z,13S,15Z)-12,13-epoxyoctadeca-9,11,15-trienoate => 12-oxo-cis-10,15-phytodienoate (EC 5.3.99.6)
   enzyme: allene oxide cyclase, encoded by Vocar.0036s0067, Vocar.0383s0001, Vocar.0234s0001
4. H+ + NADPH + 12-oxo-cis-10,15-phytodienoate => NADP+ + 3-oxo-2-(cis-2'-pentenyl)-cyclopentane-1-octanoate (EC 1.3.1.42)
   enzyme: 12-oxophytodienoate reductase, encoded by Vocar.0004s0526, Vocar.0013s0170
5. 3-oxo-2-(cis-2'-pentenyl)-cyclopentane-1-octanoate + coenzyme A + ATP => 3-oxo-2-(cis-2'-pentenyl)-cyclopentane-1-octanoyl-CoA + AMP + diphosphate (EC 6.2.1)
   no enzyme is linked to this step in the database
6. 3-oxo-2-(cis-2'-pentenyl)-cyclopentane-1-octanoyl-CoA + dioxygen => 3-oxo-2-(cis-2'-pentenyl)-cyclopentane-1-(E-octa-2-enoyl)-CoA + hydrogen peroxide (EC 1.3.3.6)
   no enzyme is linked to this step in the database
7. 3-oxo-2-(cis-2'-pentenyl)-cyclopentane-1-(E-octa-2-enoyl)-CoA + H2O => 3-oxo-2-(cis-2'-pentenyl)-cyclopentane-1-(3R-hydroxyoctanoyl)-CoA (EC 4.2.1.17)
   no enzyme is linked to this step in the database
8. NAD+ + 3-oxo-2-(cis-2'-pentenyl)-cyclopentane-1-(3R-hydroxyoctanoyl)-CoA => NADH + H+ + 3-oxo-2-(cis-2'-pentenyl)-cyclopentane-1-(3-oxooctanoyl)-CoA (EC 1.1.1.35)
   no enzyme is linked to this step in the database
9. 3-oxo-2-(cis-2'-pentenyl)-cyclopentane-1-(3-oxooctanoyl)-CoA + coenzyme A => 3-oxo-2-(cis-2'-pentenyl)-cyclopentane-1-hexanoyl-CoA + acetyl-CoA (EC 2.3.1.16)
   no enzyme is linked to this step in the database
10. 3-oxo-2-(cis-2'-pentenyl)-cyclopentane-1-hexanoyl-CoA + dioxygen => 3-oxo-2-(cis-2'-pentenyl)-cyclopentane-1-(E-hexa-2-enoyl)-CoA + hydrogen peroxide (EC 1.3.3.6)
   no enzyme is linked to this step in the database
11. 3-oxo-2-(cis-2'-pentenyl)-cyclopentane-1-(E-hexa-2-enoyl)-CoA + H2O => 3-oxo-2-(cis-2'-pentenyl)-cyclopentane-1-(3R-hydroxyhexanoyl)-CoA (EC 4.2.1.17)
   no enzyme is linked to this step in the database
12. NAD+ + 3-oxo-2-(cis-2'-pentenyl)-cyclopentane-1-(3R-hydroxyhexanoyl)-CoA => NADH + H+ + 3-oxo-2-(cis-2'-pentenyl)-cyclopentane-1-(3-oxohexanoyl)-CoA (EC 1.1.1.35)
   no enzyme is linked to this step in the database
13. 3-oxo-2-(cis-2'-pentenyl)-cyclopentane-1-(3-oxohexanoyl)-CoA + coenzyme A => 3-oxo-2-(cis-2'-pentenyl)-cyclopentane-1-butanoyl-CoA + acetyl-CoA (EC 2.3.1.16)
   no enzyme is linked to this step in the database
14. 3-oxo-2-(cis-2'-pentenyl)-cyclopentane-1-butanoyl-CoA + dioxygen => 3-oxo-2-(cis-2'-pentenyl)-cyclopentane-1-(E-buta-2-enoyl)-CoA + hydrogen peroxide (EC 1.3.3.6)
   no enzyme is linked to this step in the database
15. 3-oxo-2-(cis-2'-pentenyl)-cyclopentane-1-(E-buta-2-enoyl)-CoA + H2O => 3-oxo-2-(cis-2'-pentenyl)-cyclopentane-1-(3R-hydroxybutanoyl)-CoA (EC 4.2.1.17)
   no enzyme is linked to this step in the database
16. NAD+ + 3-oxo-2-(cis-2'-pentenyl)-cyclopentane-1-(3R-hydroxybutanoyl)-CoA => NADH + H+ + 3-oxo-2-(cis-2'-pentenyl)-cyclopentane-1-(3-oxobutanoyl)-CoA (EC 1.1.1.35)
   no enzyme is linked to this step in the database
17. 3-oxo-2-(cis-2'-pentenyl)-cyclopentane-1-(3-oxobutanoyl)-CoA + coenzyme A => (+)-7-epi-jasmonoyl-CoA + acetyl-CoA (EC 2.3.1.16)
   no enzyme is linked to this step in the database
18. (+)-7-epi-jasmonoyl-CoA + H2O => H+ + (+)-7-epi-jasmonate + coenzyme A (EC 3.1.2.20)
   no enzyme is linked to this step in the database
19. (+)-7-epi-jasmonate <=> (-)-jasmonate (spontaneous)

Genes (10): Vocar.0009s0081, Vocar.0009s0084, Vocar.0009s0083, Vocar.0032s0102, Vocar.0032s0103, Vocar.0036s0067, Vocar.0383s0001, Vocar.0234s0001, Vocar.0004s0526, Vocar.0013s0170

The pathway described above is: jasmonic acid biosynthesis

Identifier: PWY-735
Synonyms: jasmonate biosynthesis
Pathway class: Jasmonate Biosynthesis; Fatty Acid Derivative Biosynthesis
Evidence in the reference record: computational

Summary (from the reference record of this pathway):
Jasmonic acid (JA), its cyclic precursors and derivatives are collectively referred to as jasmonates (JAs). Jasmonates are important intracellular regulators mediating diverse developmental processes, such as seed germination, flower and fruit development, leaf abscission, and senescence [PMID 11607536]. In addition, jasmonates induce plant defense responses against a group of pathogens [PMID 10066616] and mechanical or herbivorous insect-driven wounding [PMID 1594598]. JA biosynthesis starts with the conversion of linolenate to 12-oxo-phytodienoate (OPDA) in the chloroplast, by sequential actions of lipoxygenase (LOX), allene oxide synthase (AOS) and allene oxide cyclase (AOC). OPDA once formed in the chloroplast needs to be transported into the peroxisome where it is reduced by OPDA reductase to give rise to 3-oxo-2(cis-2'-pentenyl)-cyclopentane-1-octanoate (OPC8). OPC8, in its CoA form, is converted to JA by shortening six carbons from the octanoate side chain via three cycles of beta oxidation. The final steps of JA synthesis is catalyzed by three core enzymes of the beta-oxidation cycle, acyl-CoA oxidase (ACX), multifunctional protein containing 2-trans-enoyl-CoA hydratase and 3-hydroxyacyl-CoA dehydrogenase activities, and 3-ketoacyl-CoA thiolase (KAT). JA biosynthesis is regulated at the transcriptional level. Strong correlation of gene expression of the Arabidopsis OPR3 (At2g06050) with 13-LOX (At1g72520, At1g17420), AOC (At3g25780), AOS (At5g42650) and OPCL1 (At1g20510) was reported in [PMID 16963437].
